DGKZ
Organism: Homo sapiens
Evidence: text mining, prediction, high-throughput screens or automatic expansion of pathway diagrams; not curated as such by hand
Identifier: Q13574
Protein name: Diacylglycerol kinase zeta

Text-mined or predicted regulation:
1. Transcription factors without a cited paper, each regulates transcription of DGKZ: ATF7, BHLHE22, ELF1, ETV1, FLI1, FOXP2, GFI1B, KDM5B, KLF13, MAF, MBD3, MXI1, MYB, MYNN, NEUROD1, NFE2, NR4A1, NRF1, RARA, RUNX1, SMAD1, SREBF2, TFAP2A, THAP1, ZBTB7A, ZKSCAN1 [ReMap, DoRothEA confidence D]; CEBPA, ESR1, ETS1, FOS, FOXA1, FOXP1, GATA3, HNF4A, STAT1, TFAP2C, VDR [PAZAR, DoRothEA confidence D]; CTCF [ENCODE-proximal, HOCOMOCO, JASPAR, PAZAR, DoRothEA confidence C]; CTCFL, TP73 [HOCOMOCO, ReMap, DoRothEA confidence C]; E2F1 [ENCODE-proximal]; EGR1, ZNF263 [PAZAR, ReMap, DoRothEA confidence B]; KLF9, LYL1, MAZ, TCF3 [ARACNe-GTEx, ReMap, DoRothEA confidence C]; PRDM14 [HOCOMOCO, PAZAR, ReMap, DoRothEA confidence B]; ZEB1 [JASPAR, ReMap, DoRothEA confidence C]